A KEGG organism pathway
Organism: Kluyveromyces lactis (Eukaryotes > Fungi > Ascomycetes > Saccharomycetes)
Projected from a reference pathway through KEGG orthologs, so not all of it need apply to this organism.

Reaction sequence 1 (genes listed for only part of it):
(1) Palmitoyl-CoA => trans-Hexadec-2-enoyl-CoA. Palmitoyl-CoA + FAD <=> trans-Hexadec-2-enoyl-CoA + FADH2 (R01279, EC 1.3.3.6, 1.3.8.7). Catalysed by acyl-CoA oxidase: KLLA0_F09933g; acyl-CoA dehydrogenase: KLLA0_E15181g.
(2) trans-Hexadec-2-enoyl-CoA <=> (S)-3-Hydroxyhexadecanoyl-CoA. Reaction R04738. No gene is listed for this step.
(3) (S)-3-Hydroxyhexadecanoyl-CoA <=> 3-Oxopalmitoyl-CoA. Reaction R04737. No gene is listed for this step.
(4) 3-Oxopalmitoyl-CoA <=> Tetradecanoyl-CoA + Acetyl-CoA. Tetradecanoyl-CoA + Acetyl-CoA <=> CoA + 3-Oxopalmitoyl-CoA (R03991, EC 2.3.1.16). Catalysed by acetyl-CoA acyltransferase 1: KLLA0_F10879g.
(5) Tetradecanoyl-CoA => trans-Tetradec-2-enoyl-CoA. Tetradecanoyl-CoA + FAD <=> trans-Tetradec-2-enoyl-CoA + FADH2 (R03990, EC 1.3.3.6, 1.3.8.7). Catalysed by acyl-CoA oxidase: KLLA0_F09933g; acyl-CoA dehydrogenase: KLLA0_E15181g.
(6) trans-Tetradec-2-enoyl-CoA <=> (S)-3-Hydroxytetradecanoyl-CoA. Reaction R04740. No gene is listed for this step.
(7) (S)-3-Hydroxytetradecanoyl-CoA <=> 3-Oxotetradecanoyl-CoA. Reaction R04739. No gene is listed for this step.
(8) 3-Oxotetradecanoyl-CoA <=> Lauroyl-CoA + Acetyl-CoA. Lauroyl-CoA + Acetyl-CoA <=> CoA + 3-Oxotetradecanoyl-CoA (R03858, EC 2.3.1.16). Catalysed by acetyl-CoA acyltransferase 1: KLLA0_F10879g.
(9) Lauroyl-CoA => 2-trans-Dodecenoyl-CoA. Lauroyl-CoA + FAD <=> 2-trans-Dodecenoyl-CoA + FADH2 (R03857, EC 1.3.3.6, 1.3.8.7). Catalysed by acyl-CoA oxidase: KLLA0_F09933g; acyl-CoA dehydrogenase: KLLA0_E15181g.
(10) 2-trans-Dodecenoyl-CoA <=> (S)-3-Hydroxydodecanoyl-CoA. Reaction R04170. No gene is listed for this step.
(11) (S)-3-Hydroxydodecanoyl-CoA <=> 3-Oxododecanoyl-CoA. Reaction R04741. No gene is listed for this step.
(12) 3-Oxododecanoyl-CoA <=> Decanoyl-CoA + Acetyl-CoA. Decanoyl-CoA + Acetyl-CoA <=> CoA + 3-Oxododecanoyl-CoA (R04742, EC 2.3.1.16). Catalysed by acetyl-CoA acyltransferase 1: KLLA0_F10879g.
(13) Decanoyl-CoA => trans-Dec-2-enoyl-CoA. Decanoyl-CoA + FAD <=> trans-Dec-2-enoyl-CoA + FADH2 (R04754, EC 1.3.3.6, 1.3.8.7). Catalysed by acyl-CoA oxidase: KLLA0_F09933g; acyl-CoA dehydrogenase: KLLA0_E15181g.
(14) trans-Dec-2-enoyl-CoA <=> (S)-Hydroxydecanoyl-CoA. Reaction R04744. No gene is listed for this step.
(15) (S)-Hydroxydecanoyl-CoA <=> 3-Oxodecanoyl-CoA. Reaction R04743. No gene is listed for this step.
(16) 3-Oxodecanoyl-CoA <=> Octanoyl-CoA + Acetyl-CoA. Octanoyl-CoA + Acetyl-CoA <=> CoA + 3-Oxodecanoyl-CoA (R03778, EC 2.3.1.16). Catalysed by acetyl-CoA acyltransferase 1: KLLA0_F10879g.
(17) Octanoyl-CoA => trans-Oct-2-enoyl-CoA. Octanoyl-CoA + FAD <=> trans-Oct-2-enoyl-CoA + FADH2 (R03777, EC 1.3.3.6, 1.3.8.7). Catalysed by acyl-CoA oxidase: KLLA0_F09933g; acyl-CoA dehydrogenase: KLLA0_E15181g.
(18) trans-Oct-2-enoyl-CoA <=> (S)-3-Hydroxyoctanoyl-CoA. Reaction R04746. No gene is listed for this step.
(19) (S)-3-Hydroxyoctanoyl-CoA <=> 3-Oxooctanoyl-CoA. Reaction R04745. No gene is listed for this step.
(20) 3-Oxooctanoyl-CoA <=> Hexanoyl-CoA + Acetyl-CoA. Hexanoyl-CoA + Acetyl-CoA <=> CoA + 3-Oxooctanoyl-CoA (R04747, EC 2.3.1.16). Catalysed by acetyl-CoA acyltransferase 1: KLLA0_F10879g.
(21) Hexanoyl-CoA => trans-Hex-2-enoyl-CoA. Hexanoyl-CoA + FAD <=> trans-Hex-2-enoyl-CoA + FADH2 (R04751, EC 1.3.3.6, 1.3.8.7). Catalysed by acyl-CoA oxidase: KLLA0_F09933g; acyl-CoA dehydrogenase: KLLA0_E15181g.
(22) trans-Hex-2-enoyl-CoA <=> (S)-Hydroxyhexanoyl-CoA. Reaction R04749. No gene is listed for this step.
(23) (S)-Hydroxyhexanoyl-CoA <=> 3-Oxohexanoyl-CoA. Reaction R04748. No gene is listed for this step.
(24) 3-Oxohexanoyl-CoA <=> Butanoyl-CoA + Acetyl-CoA. Acetyl-CoA + Butanoyl-CoA <=> CoA + 3-Oxohexanoyl-CoA (R01177, EC 2.3.1.16, 2.3.1.9). Catalysed by acetyl-CoA C-acetyltransferase: KLLA0_D12056g; acetyl-CoA acyltransferase 1: KLLA0_F10879g.
(25) Butanoyl-CoA => Crotonoyl-CoA. Butanoyl-CoA + FAD <=> FADH2 + Crotonoyl-CoA (R01175, EC 1.3.3.6, 1.3.8.7). Catalysed by acyl-CoA oxidase: KLLA0_F09933g; acyl-CoA dehydrogenase: KLLA0_E15181g.
(26) Crotonoyl-CoA <=> (S)-3-Hydroxybutanoyl-CoA. Reaction R03026. No gene is listed for this step.
(27) (S)-3-Hydroxybutanoyl-CoA <=> Acetoacetyl-CoA. Reaction R01975. No gene is listed for this step.
(28) Acetoacetyl-CoA <=> Acetyl-CoA. 2 Acetyl-CoA <=> CoA + Acetoacetyl-CoA (R00238, EC 2.3.1.16, 2.3.1.9). Catalysed by acetyl-CoA C-acetyltransferase: KLLA0_D12056g; acetyl-CoA acyltransferase 1: KLLA0_F10879g.

Further reactions:
- Hexadecanoic acid <=> Palmitoyl-CoA. ATP + Hexadecanoic acid + CoA <=> AMP + Palmitoyl-CoA + Diphosphate (R01280, EC 6.2.1.3). Catalysed by long-chain-fatty-acid---CoA ligase: KLLA0_B12936g, KLLA0_B11572g.
- cis,cis-3,6-Dodecadienoyl-CoA <=> trans,cis-Lauro-2,6-dienoyl-CoA (R04756, EC 5.3.3.8). Catalysed by Delta3-Delta2-enoyl-CoA isomerase: KLLA0_C04686g.
- Primary alcohol <=> Aldehyde. Primary alcohol + NAD+ <=> Aldehyde + NADH + H+ (R00623, EC 1.1.1.1). Catalysed by S-(hydroxymethyl)glutathione dehydrogenase / alcohol dehydrogenase: KLLA0_D12342g; alcohol dehydrogenase, propanol-preferring: KLLA0_F18260g, KLLA0_B09064g, KLLA0_F21010g, KLLA0_F13530g; alcohol dehydrogenase: KLLA0_C19382g.
- Aldehyde <=> Fatty acid. Aldehyde + NAD+ + H2O <=> Fatty acid + NADH + H+ (R00631, EC 1.2.1.3). Catalysed by aldehyde dehydrogenase (NAD+): KLLA0_F00440g, KLLA0_E23057g, KLLA0_C07777g, KLLA0_B12540g, KLLA0_D09999g, KLLA0_D10021g.

Name of this pathway: Fatty acid degradation - Kluyveromyces lactis
KEGG pathway kla00071
Class: Metabolism > Lipid metabolism

Modules complete in this genome:
- beta-Oxidation, acyl-CoA synthesis (M00086)
